Organism: Lotus japonicus
Source: MapMan bin assignment (PLAZA 5.0)

Genes assigned to this bin (11):
Lj2g0001544, Lj2g0003877, Lj2g0012295, Lj2g0015183, Lj2g0024016, Lj3g0007119, Lj3g0007120, Lj3g0007486, Lj3g0011579, Lj3g0018677, Lj3g0027230

MapMan bin: Secondary metabolism > terpenoids > terpene biosynthesis > triterpenoid synthase
Identifier: 9.1.4.3
Parent bin: Secondary metabolism > terpenoids > terpene biosynthesis
